Organism: Sylvia borin. Proteins placed by automatic annotation (unreviewed entries).

Other members. Genes: Cox5a (SYLBOR_R08166, A0A7L1EXE7), Cox6a1 (SYLBOR_R04441, A0A7L1F061), Cox7c (SYLBOR_R04351, A0A7L1FBS3), Cox4i1 (SYLBOR_R03788, A0A7L1FDN1), Cox7b (SYLBOR_R06482, A0A7L1FKH4)

Pathway: oxidative phosphorylation (energy metabolism) in Sylvia borin.
